Non-phosphorylated Entner-Doudoroff pathway in Candidatus Bathyarchaeota archaeon

Genome GCA_020341775.1 (Other_Archaea); 2 of 11 orthologous groups present.

- Gdh, Glucose 1-dehydrogenase (COG1063; EC 1.1.1.47): JSW72_04105 (UCB61239.1, 355 aa), JSW72_08350 (UCB60106.1, 347 aa), JSW72_08355 (UCB60107.1, 342 aa)
- GckA, Glycerate 2-kinase (COG2379; EC 2.7.1.165): JSW72_02845 (UCB61007.1, 459 aa)
Not found in this genome: Gld (COG2303), Gnl (COG3386), GntK (COG3265), GntF (COG1070), Gad (COG4948), CutA (COG1529), CutB (COG1319), CutC (COG2080), GarK (COG1929)
